XMP biosynthesis via de novo pathway in Streptomyces seoulensis

Class: Purine metabolism. Proteins placed by automatic annotation (unreviewed entries).

Sub-pathway: XMP from IMP
Step 1 of 1: IMP dehydrogenase (EC 1.1.1.205). Genes: guaB (D0Z67_17550, A0A4P6TYI5)
  IMP + NAD(+) + H2O = XMP + NADH + H(+) [RHEA:11708]
